Regulon: 676755438 targets
Species: Sisymbrium irio
Database: PlantRegMap
Method: promoter motif matches that lie in conserved elements or pass the FunTFBS conservation filter

Targets with a functional binding site (FunTFBS) (21):
676759762, 676719170, 676781766, 676758716, 676749394, 676727576, 676765828, 676758726, 676708616, 676709518, 676762084, 676751596, 676785846, 676729886, 676781724, 676748306, 676753330, 676749058, 676752400, 676734722, 676759574

Targets with a motif in a conserved element (75):
676746080, 676789410, 676721106, 676777534, 676756574, 676715084, 676751848, 676708964, 676758358, 676727480, 676708490, 676740882, 676747552, 676716586, 676776734, 676714760, 676774922, 676732404, 676714652, 676779466, 676789318, 676718332, 676743278, 676713788, 676789094,
676717332, 676789606, 676742306, 676728442, 676763088, 676779284, 676789338, 676746528, 676725730, 676731054, 676760734, 676794452, 676753904, 676790148, 676754604, 676742762, 676778752, 676712960, 676709688, 676751592, 676771076, 676746004, 676758346, 676736622, 676716584,
676749254, 676711976, 676769326, 676727658, 676735194, 676710524, 676773852, 676708560, 676708492, 676740972, 676717146, 676768172, 676732512, 676731052, 676771814, 676782922, 676765584, 676726806, 676728494, 676727482, 676714138, 676736166, 676709366, 676745018, 676780922
